Regulon: Eucgr.A02043 targets
Species: Eucalyptus grandis
Database: PlantRegMap
Method: promoter scan with the factor's binding motif, no further support

Genes with the motif in their promoter (621):
Eucgr.E03863, Eucgr.F02257, Eucgr.I00728, Eucgr.D01750, Eucgr.J00410, Eucgr.L00845, Eucgr.E02199, Eucgr.B00057, Eucgr.A01869, Eucgr.K00822, Eucgr.D01996, Eucgr.F03763, Eucgr.B03654, Eucgr.G00388, Eucgr.H01211, Eucgr.D00985, Eucgr.K03161, Eucgr.H01925, Eucgr.L01982, Eucgr.F02319, Eucgr.K02626, Eucgr.D01801, Eucgr.A00961, Eucgr.C00421, Eucgr.F02998,
Eucgr.F04388, Eucgr.B02801, Eucgr.H03739, Eucgr.I00486, Eucgr.H02339, Eucgr.F04431, Eucgr.B02450, Eucgr.E00913, Eucgr.B00313, Eucgr.J00235, Eucgr.H01461, Eucgr.J02365, Eucgr.E00109, Eucgr.D02317, Eucgr.C00764, Eucgr.B00957, Eucgr.L00551, Eucgr.H01863, Eucgr.J02570, Eucgr.F02317, Eucgr.I00850, Eucgr.F02126, Eucgr.G02233, Eucgr.C02232, Eucgr.E03213,
Eucgr.H00521, Eucgr.E01847, Eucgr.I00055, Eucgr.C02489, Eucgr.K00895, Eucgr.H03655, Eucgr.E01162, Eucgr.B00031, Eucgr.H03259, Eucgr.B00242, Eucgr.G00580, Eucgr.A01621, Eucgr.A02044, Eucgr.C02064, Eucgr.E02840, Eucgr.E02332, Eucgr.L03158, Eucgr.I01782, Eucgr.L00660, Eucgr.D00638, Eucgr.A01395, Eucgr.H04010, Eucgr.G02999, Eucgr.H02228, Eucgr.I02237,
Eucgr.F01487, Eucgr.L01400, Eucgr.K01488, Eucgr.A00134, Eucgr.G00316, Eucgr.L02592, Eucgr.K00860, Eucgr.D02011, Eucgr.C03581, Eucgr.A01839, Eucgr.J00979, Eucgr.I01541, Eucgr.F04318, Eucgr.H00275, Eucgr.J01603, Eucgr.J01818, Eucgr.B02683, Eucgr.L03199, Eucgr.I00162, Eucgr.D00174, Eucgr.J00324, Eucgr.J01816, Eucgr.K02783, Eucgr.B02902, Eucgr.E00479,
Eucgr.K00966, Eucgr.G03056, Eucgr.B00446, Eucgr.C00424, Eucgr.H02236, Eucgr.J02524, Eucgr.E00858, Eucgr.J00909, Eucgr.F01375, Eucgr.J00541, Eucgr.J01358, Eucgr.D01163, Eucgr.B02917, Eucgr.L01859, Eucgr.K00774, Eucgr.J01808, Eucgr.J02461, Eucgr.L01057, Eucgr.L01845, Eucgr.K01342, Eucgr.K01042, Eucgr.F04060, Eucgr.B02744, Eucgr.B03751, Eucgr.A02937,
Eucgr.F00892, Eucgr.I02677, Eucgr.I02011, Eucgr.G02627, Eucgr.B00012, Eucgr.L00938, Eucgr.C02896, Eucgr.E03291, Eucgr.K01919, Eucgr.B03295, Eucgr.G02891, Eucgr.J00960, Eucgr.B02632, Eucgr.D02332, Eucgr.L01790, Eucgr.F02792, Eucgr.C03738, Eucgr.B03823, Eucgr.I01650, Eucgr.L00549, Eucgr.L00937, Eucgr.L01220, Eucgr.G00853, Eucgr.C00722, Eucgr.E03614,
Eucgr.C00018, Eucgr.G01134, Eucgr.J01574, Eucgr.G02170, Eucgr.L02122, Eucgr.C03743, Eucgr.K01308, Eucgr.D00104, Eucgr.H03057, Eucgr.I00929, Eucgr.B03773, Eucgr.I02226, Eucgr.H02880, Eucgr.E00747, Eucgr.A01960, Eucgr.C04001, Eucgr.B03694, Eucgr.G02707, Eucgr.G02763, Eucgr.K01651, Eucgr.H00944, Eucgr.E02234, Eucgr.I00809, Eucgr.E02242, Eucgr.H01293,
Eucgr.I02732, Eucgr.K00541, Eucgr.F01475, Eucgr.B02918, Eucgr.K01892, Eucgr.L01767, Eucgr.J01807, Eucgr.B02914, Eucgr.I01963, Eucgr.G02890, Eucgr.C01022, Eucgr.H04554, Eucgr.A02806, Eucgr.F03085, Eucgr.I00828, Eucgr.C03063, Eucgr.I01454, Eucgr.K03277, Eucgr.A02988, Eucgr.B03015, Eucgr.D01729, Eucgr.G02177, Eucgr.A02727, Eucgr.E01643, Eucgr.E04372,
Eucgr.A00535, Eucgr.J00540, Eucgr.A02346, Eucgr.F02349, Eucgr.I00837, Eucgr.A02143, Eucgr.K01244, Eucgr.E02480, Eucgr.A01083, Eucgr.B03705, Eucgr.C01393, Eucgr.H02297, Eucgr.C02265, Eucgr.A00831, Eucgr.K03172, Eucgr.C01876, Eucgr.B02239, Eucgr.E03146, Eucgr.E02619, Eucgr.L02893, Eucgr.E03467, Eucgr.H04841, Eucgr.F01804, Eucgr.J01811, Eucgr.C00948,
Eucgr.B01280, Eucgr.C01781, Eucgr.K03434, Eucgr.C02968, Eucgr.G01616, Eucgr.K02634, Eucgr.G01573, Eucgr.L00411, Eucgr.C00638, Eucgr.D01064, Eucgr.B00659, Eucgr.E00526, Eucgr.E00730, Eucgr.E03517, Eucgr.F01165, Eucgr.A00914, Eucgr.C02229, Eucgr.D00001, Eucgr.E04228, Eucgr.B00370, Eucgr.B03953, Eucgr.K03564, Eucgr.F02051, Eucgr.F03137, Eucgr.E03215,
Eucgr.K01013, Eucgr.L01878, Eucgr.I00948, Eucgr.C00678, Eucgr.F02347, Eucgr.J02541, Eucgr.J02137, Eucgr.E03341, Eucgr.L03308, Eucgr.J01962, Eucgr.G00803, Eucgr.A00840, Eucgr.K00927, Eucgr.I02085, Eucgr.D00570, Eucgr.G02175, Eucgr.H00391, Eucgr.G00688, Eucgr.K00824, Eucgr.D00328, Eucgr.J00196, Eucgr.E02709, Eucgr.I01114, Eucgr.I02262, Eucgr.I01764,
Eucgr.H01009, Eucgr.E03204, Eucgr.A02911, Eucgr.C00866, Eucgr.G00706, Eucgr.J01843, Eucgr.C04029, Eucgr.J03190, Eucgr.I02804, Eucgr.B01064, Eucgr.B03318, Eucgr.E03798, Eucgr.B00873, Eucgr.C03107, Eucgr.F02524, Eucgr.E00317, Eucgr.E04103, Eucgr.A02978, Eucgr.I00852, Eucgr.J00097, Eucgr.C00191, Eucgr.K02323, Eucgr.I00876, Eucgr.J01251, Eucgr.J00962,
Eucgr.I00699, Eucgr.J02962, Eucgr.K00881, Eucgr.D01619, Eucgr.J02817, Eucgr.C01273, Eucgr.E01800, Eucgr.K02358, Eucgr.F02860, Eucgr.L03163, Eucgr.E00562, Eucgr.K02153, Eucgr.K01271, Eucgr.C02309, Eucgr.I01355, Eucgr.H02584, Eucgr.H00527, Eucgr.C00344, Eucgr.K02204, Eucgr.A02823, Eucgr.G00486, Eucgr.D02263, Eucgr.K01437, Eucgr.B02578, Eucgr.C04109,
Eucgr.G01601, Eucgr.G01957, Eucgr.C02760, Eucgr.F00405, Eucgr.G00389, Eucgr.G02702, Eucgr.E01420, Eucgr.D01925, Eucgr.E02247, Eucgr.F04319, Eucgr.F00458, Eucgr.C03007, Eucgr.D01477, Eucgr.K01327, Eucgr.D01930, Eucgr.K01130, Eucgr.C02917, Eucgr.K02097, Eucgr.B03118, Eucgr.H02524, Eucgr.K00213, Eucgr.G00713, Eucgr.C02226, Eucgr.J00725, Eucgr.J00970,
Eucgr.A01356, Eucgr.G00789, Eucgr.I01084, Eucgr.C02918, Eucgr.A02797, Eucgr.E00463, Eucgr.L02005, Eucgr.E04346, Eucgr.E04249, Eucgr.D01338, Eucgr.F02955, Eucgr.H03704, Eucgr.I00964, Eucgr.B03437, Eucgr.G02816, Eucgr.C02390, Eucgr.F03919, Eucgr.J01051, Eucgr.C02812, Eucgr.A02502, Eucgr.K02326, Eucgr.J00568, Eucgr.J01813, Eucgr.F04389, Eucgr.H05117,
Eucgr.F03542, Eucgr.E03266, Eucgr.A00908, Eucgr.F04028, Eucgr.K01362, Eucgr.I00260, Eucgr.J01814, Eucgr.H04002, Eucgr.C00666, Eucgr.H02475, Eucgr.F02688, Eucgr.H02233, Eucgr.A01206, Eucgr.H03718, Eucgr.J02000, Eucgr.A02147, Eucgr.E02596, Eucgr.L00542, Eucgr.F04186, Eucgr.K02959, Eucgr.I00918, Eucgr.G02957, Eucgr.C01783, Eucgr.A02591, Eucgr.L02071,
Eucgr.K01099, Eucgr.J01371, Eucgr.F04251, Eucgr.H00270, Eucgr.L00243, Eucgr.E04024, Eucgr.E01795, Eucgr.J02945, Eucgr.B02872, Eucgr.C02191, Eucgr.F00456, Eucgr.G00690, Eucgr.H03938, Eucgr.J01476, Eucgr.B02016, Eucgr.A01661, Eucgr.C00138, Eucgr.D01660, Eucgr.E02587, Eucgr.G02176, Eucgr.G03032, Eucgr.I00220, Eucgr.I01041, Eucgr.B03628, Eucgr.L03420,
Eucgr.I01340, Eucgr.L00800, Eucgr.F02094, Eucgr.J00577, Eucgr.C00020, Eucgr.G01171, Eucgr.J01518, Eucgr.J02377, Eucgr.G00624, Eucgr.D00409, Eucgr.A01326, Eucgr.A00396, Eucgr.F02073, Eucgr.H00368, Eucgr.F03041, Eucgr.C00056, Eucgr.F03122, Eucgr.K01904, Eucgr.K02224, Eucgr.A01908, Eucgr.D00527, Eucgr.F01561, Eucgr.B03494, Eucgr.H00193, Eucgr.C04174,
Eucgr.F00093, Eucgr.B00043, Eucgr.K01929, Eucgr.I00068, Eucgr.H04364, Eucgr.F04404, Eucgr.L02949, Eucgr.B03261, Eucgr.G00825, Eucgr.E02103, Eucgr.K02160, Eucgr.H02827, Eucgr.F01816, Eucgr.J02367, Eucgr.I00562, Eucgr.G01411, Eucgr.C03113, Eucgr.L01877, Eucgr.H02034, Eucgr.I02210, Eucgr.C04114, Eucgr.I02270, Eucgr.E02169, Eucgr.G03001, Eucgr.H03709,
Eucgr.B02916, Eucgr.K02912, Eucgr.C04147, Eucgr.C02649, Eucgr.B00741, Eucgr.G00787, Eucgr.C00136, Eucgr.E02449, Eucgr.F04107, Eucgr.E00414, Eucgr.E04215, Eucgr.A00293, Eucgr.H00273, Eucgr.G00800, Eucgr.J02568, Eucgr.I02790, Eucgr.A01408, Eucgr.H01431, Eucgr.F03761, Eucgr.E01901, Eucgr.A02647, Eucgr.H01713, Eucgr.K01245, Eucgr.B03113, Eucgr.I00819,
Eucgr.B00569, Eucgr.A00142, Eucgr.B04022, Eucgr.K03602, Eucgr.H01378, Eucgr.C00633, Eucgr.H04951, Eucgr.I01927, Eucgr.B03755, Eucgr.E01259, Eucgr.H00443, Eucgr.C02099, Eucgr.B03549, Eucgr.J02522, Eucgr.D00501, Eucgr.F01181, Eucgr.G02468, Eucgr.F03550, Eucgr.I02782, Eucgr.A00978, Eucgr.I02141, Eucgr.H01436, Eucgr.H04334, Eucgr.D01534, Eucgr.H03176,
Eucgr.A00622, Eucgr.J01719, Eucgr.E00187, Eucgr.C03848, Eucgr.B00314, Eucgr.A02891, Eucgr.J01697, Eucgr.I00854, Eucgr.F01857, Eucgr.A02078, Eucgr.C04267, Eucgr.F04027, Eucgr.E02753, Eucgr.B03842, Eucgr.H02553, Eucgr.A01923, Eucgr.B04001, Eucgr.D01813, Eucgr.C03832, Eucgr.I01677, Eucgr.E01806, Eucgr.F03186, Eucgr.J01812, Eucgr.H03920, Eucgr.F01933,
Eucgr.E01689, Eucgr.J01298, Eucgr.L00080, Eucgr.F01228, Eucgr.I01024, Eucgr.H04559, Eucgr.J00770, Eucgr.C02722, Eucgr.L02373, Eucgr.F00378, Eucgr.K01950, Eucgr.I00917, Eucgr.K01492, Eucgr.C02208, Eucgr.E00231, Eucgr.A00114, Eucgr.G00507, Eucgr.K03554, Eucgr.D01635, Eucgr.B02758, Eucgr.C03774, Eucgr.B02040, Eucgr.J02384, Eucgr.C02777, Eucgr.F03791,
Eucgr.I00151, Eucgr.H03925, Eucgr.E04237, Eucgr.L00714, Eucgr.F03308, Eucgr.I00949, Eucgr.B04021, Eucgr.C02571, Eucgr.F04334, Eucgr.F03039, Eucgr.B00113, Eucgr.L00744, Eucgr.C00200, Eucgr.I00875, Eucgr.J02119, Eucgr.L02425, Eucgr.A01650, Eucgr.F03541, Eucgr.H04045, Eucgr.G01660, Eucgr.F03326, Eucgr.K02823, Eucgr.G01498, Eucgr.H03958, Eucgr.F00119,
Eucgr.A00126, Eucgr.C00418, Eucgr.H03669, Eucgr.D01315, Eucgr.D01248, Eucgr.E00733, Eucgr.A01709, Eucgr.E01641, Eucgr.L01961, Eucgr.C04088, Eucgr.D01931, Eucgr.E01937, Eucgr.A02234, Eucgr.C02823, Eucgr.J00279, Eucgr.D01307, Eucgr.B01715, Eucgr.J00565, Eucgr.I00148, Eucgr.H01618, Eucgr.A00977
